One subsystem of Gut microbiome atlas model msp_0217, a genome-scale metabolic model of Bacteroides ndongoniae (metagenomic species pangenome msp_0217): 12 reactions.
The model file names no subsystems; reactions are grouped by the subsystem or pathway that their identifiers have in BiGG, VMH, KEGG or MetaCyc, so a group may be only a fragment of its pathway.

1. Butanoyl-CoA:orthophosphate butanoyltransferase, EC 2.3.1.19
   Phosphate + H+ + Butyryl-CoA <-> CoA + Butanoylphosphate  (cytosol)

2. ATP:butyrate 1-phosphotransferase, EC 2.7.2.7
   ADP + Butanoylphosphate -> ATP + H+ + Butyrate  (cytosol)

3. 4-Hydroxybutanoate:NAD+ oxidoreductase, EC 1.1.1.61
   NADH + H+ + 4-Oxobutanoate -> NAD + 4-Hydroxybutanoate  (cytosol)

4. acetyl-CoA: 4-hydroxybutanoate CoA transferase, EC 2.8.3.-
   Acetyl-CoA + 4-Hydroxybutanoate <-> Acetate + 4-Hydroxybutyryl-CoA  (cytosol)

5. Butanoyl-CoA:acetate CoA-transferase, EC 2.8.3.8
   Acetate + Butyryl-CoA -> Acetyl-CoA + Butyrate  (cytosol)

6. 4-hydroxybutyryl-CoA dehydratase, EC 4.2.1.120
   4-Hydroxybutyryl-CoA <-> H2O + 3-Butenoyl-CoA  (cytosol)

7. Vinylacetyl-CoA delta3-delta2-isomerase, EC 5.3.3.3
   3-Butenoyl-CoA <-> Crotonyl-CoA  (cytosol)

8. Acetoin:NAD+ oxidoreductase, EC 1.1.1.5, 1.1.1.4
   NADH + H+ + DTYL -> NAD + ACTN  (cytosol)

9. (S,S)-Butane-2,3-diol:NAD+ oxidoreductase, EC 1.1.1.76
   NADH + H+ + ACTN -> NAD + (S,S)-2,3-Butanediol  (cytosol)

10. (R,R)-Butane-2,3-diol:NAD+ oxidoreductase, EC 1.1.1.4
   NAD + BDOH <-> NADH + H+ + ACTN  (cytosol)

11. rxn02527, EC 1.1.1.-
   NADH + H+ + Butanal -> NAD + n-Butanol  (cytosol)

12. rxn02528, EC 1.1.1.-
   NADPH + H+ + Butanal <-> NADP + n-Butanol  (cytosol)

Subsystem: Butanoate metabolism